One subsystem of AGORA2 Methylobacterium mesophilicum SR1 6 6, a genome-scale metabolic model of Methylobacterium mesophilicum SR1 6 6, version 2.01: 135 reactions and 55 genes (part 1 of 2).
Reactions are grouped by the subsystem they have in other AGORA2 strains.

1. 3-oxoacyl-[acyl-carrier-protein] synthase (n-C12:1), EC 2.3.1.41
   cis-dec-3-enoyl-[acyl-carrier protein] (n-C10:1) + proton + Malonyl-[acyl-carrier protein] => 3-oxo-cis-dodec-5-enoyl-[acyl-carrier protein] + acyl carrier protein + Carbon dioxide  (cytoplasm)

2. 3-oxoacyl-[acyl-carrier-protein] synthase (n-C16:1), EC 2.3.1.41
   proton + Malonyl-[acyl-carrier protein] + cis-tetradec-7-enoyl-[acyl-carrier protein] (n-C14:1) => 3-oxo-cis-palm-9-eoyl-[acyl-carrier protein] + acyl carrier protein + Carbon dioxide  (cytoplasm)

3. 3-oxoacyl-[acyl-carrier-protein] synthase (n-C18:1), EC 2.3.1.41
   proton + cis-hexadec-9-enoyl-[acyl-carrier protein] (n-C16:1) + Malonyl-[acyl-carrier protein] => 3-oxo-cis-vacc-11-enoyl-[acyl-carrier protein] + acyl carrier protein + Carbon dioxide  (cytoplasm)

4. 2-methylpropionyl-ACPmalonyl-[acyl-carrier-protein] C-acyltransferase (decarboxylating), EC 2.3.1.41
   2-methylpropionyl-ACP,isobutyryl-ACP + proton + Malonyl-[acyl-carrier protein] => 4-methyl-3-oxo-pentanoyl-ACP + acyl carrier protein + Carbon dioxide  (cytoplasm)
   Genes: (g.32388.CDS.3566 or g.32388.CDS.526) and (g.32388.CDS.395 or g.32388.CDS.3970)

5. 4-methyl-3-oxo-pentanoyl-ACPNADP+ oxidoreductase, EC 1.1.1.100
   4-methyl-3-oxo-pentanoyl-ACP + proton + Nicotinamide adenine dinucleotide phosphate - reduced <=> 4-methyl-3-hydroxy-pentanoyl-ACP + Nicotinamide adenine dinucleotide phosphate  (cytoplasm)
   Genes: g.32388.CDS.4352 or g.32388.CDS.1978 or g.32388.CDS.983 or g.32388.CDS.4937 or g.32388.CDS.3139 or g.32388.CDS.2176 or g.32388.CDS.3264 or g.32388.CDS.855 or g.32388.CDS.3894 or g.32388.CDS.4568 or g.32388.CDS.2183 or g.32388.CDS.1348 or g.32388.CDS.4351 or g.32388.CDS.1529 or g.32388.CDS.4731 or g.32388.CDS.5499 or g.32388.CDS.3689 or g.32388.CDS.1179 or g.32388.CDS.4989 or g.32388.CDS.2106 or g.32388.CDS.5004 or g.32388.CDS.3180 or g.32388.CDS.4094 or g.32388.CDS.1710 or g.32388.CDS.3766

6. 3-methylbutanoyl-ACPmalonyl-[acyl-carrier-protein] C-acyltransferase (decarboxylating), EC 2.3.1.41
   3-methylbutanoyl-ACP,isovaleryl-ACP + proton + Malonyl-[acyl-carrier protein] => 5-methyl-3-oxo-hexanoyl-ACP + acyl carrier protein + Carbon dioxide  (cytoplasm)
   Genes: (g.32388.CDS.526 or g.32388.CDS.3566) and (g.32388.CDS.3970 or g.32388.CDS.395)

7. 5-methyl-3-oxo-hexanoyl-ACPNADP+ oxidoreductase, EC 1.1.1.100
   5-methyl-3-oxo-hexanoyl-ACP + proton + Nicotinamide adenine dinucleotide phosphate - reduced <=> 5-methyl-3-hydroxy-hexanoyl-ACP + Nicotinamide adenine dinucleotide phosphate  (cytoplasm)
   Genes: g.32388.CDS.5499 or g.32388.CDS.4989 or g.32388.CDS.1179 or g.32388.CDS.3689 or g.32388.CDS.5004 or g.32388.CDS.2106 or g.32388.CDS.3180 or g.32388.CDS.1710 or g.32388.CDS.4094 or g.32388.CDS.3766 or g.32388.CDS.4352 or g.32388.CDS.1978 or g.32388.CDS.983 or g.32388.CDS.3139 or g.32388.CDS.4937 or g.32388.CDS.2176 or g.32388.CDS.3264 or g.32388.CDS.4568 or g.32388.CDS.3894 or g.32388.CDS.855 or g.32388.CDS.1348 or g.32388.CDS.2183 or g.32388.CDS.4351 or g.32388.CDS.1529 or g.32388.CDS.4731

8. 5-methyl-3-hydroxy-hexanoyl-ACP hydro-lyase, EC 4.2.1.59
   5-methyl-3-hydroxy-hexanoyl-ACP => 5-methyl-trans-hex-2-enoyl-ACP + Water  (cytoplasm)

9. 5-methyl-trans-hex-2-enoyl-ACPNAD+ oxidoreductase (A-specific), EC 1.3.1.9
   5-methyl-trans-hex-2-enoyl-ACP + proton + Nicotinamide adenine dinucleotide - reduced => 5-methyl-hexanoyl-ACP + Nicotinamide adenine dinucleotide  (cytoplasm)
   Genes: g.32388.CDS.1976 or g.32388.CDS.724 or g.32388.CDS.1594

10. 5-methyl-hexanoyl-ACPmalonyl-[acyl-carrier-protein] C-acyltransferase (decarboxylating), EC 2.3.1.41
   5-methyl-hexanoyl-ACP + proton + Malonyl-[acyl-carrier protein] => 7-methyl-3-oxo-octanoyl-ACP + acyl carrier protein + Carbon dioxide  (cytoplasm)
   Genes: (g.32388.CDS.3970 or g.32388.CDS.395) and (g.32388.CDS.3566 or g.32388.CDS.526)

11. 7-methyl-3-oxo-octanoyl-ACPNADP+ oxidoreductase, EC 1.1.1.100
   7-methyl-3-oxo-octanoyl-ACP + proton + Nicotinamide adenine dinucleotide phosphate - reduced <=> 7-methyl-3-hydroxy-octanoyl-ACP + Nicotinamide adenine dinucleotide phosphate  (cytoplasm)
   Genes: g.32388.CDS.1710 or g.32388.CDS.4094 or g.32388.CDS.3766 or g.32388.CDS.5499 or g.32388.CDS.4989 or g.32388.CDS.3689 or g.32388.CDS.1179 or g.32388.CDS.5004 or g.32388.CDS.2106 or g.32388.CDS.3180 or g.32388.CDS.4568 or g.32388.CDS.3894 or g.32388.CDS.855 or g.32388.CDS.1348 or g.32388.CDS.2183 or g.32388.CDS.4351 or g.32388.CDS.1529 or g.32388.CDS.4731 or g.32388.CDS.1978 or g.32388.CDS.4352 or g.32388.CDS.983 or g.32388.CDS.3139 or g.32388.CDS.4937 or g.32388.CDS.2176 or g.32388.CDS.3264

12. 7-methyl-3-hydroxy-octanoyl-ACP hydro-lyase, EC 4.2.1.59
   7-methyl-3-hydroxy-octanoyl-ACP => 7-methyl-trans-oct-2-enoyl-ACP + Water  (cytoplasm)

13. 7-methyl-trans-oct-2-enoyl-ACPNAD+ oxidoreductase (A-specific), EC 1.3.1.9
   7-methyl-trans-oct-2-enoyl-ACP + proton + Nicotinamide adenine dinucleotide - reduced => 7-methyl-octanoyl-ACP + Nicotinamide adenine dinucleotide  (cytoplasm)
   Genes: g.32388.CDS.724 or g.32388.CDS.1594 or g.32388.CDS.1976

14. 7-methyl-octanoyl-ACPmalonyl-[acyl-carrier-protein] C-acyltransferase (decarboxylating), EC 2.3.1.41
   7-methyl-octanoyl-ACP + proton + Malonyl-[acyl-carrier protein] => 9-methyl-3-oxo-decanoyl-ACP + acyl carrier protein + Carbon dioxide  (cytoplasm)
   Genes: (g.32388.CDS.526 or g.32388.CDS.3566) and (g.32388.CDS.3970 or g.32388.CDS.395)

15. 9-methyl-3-oxo-decanoyl-ACPNADP+ oxidoreductase, EC 1.1.1.100
   9-methyl-3-oxo-decanoyl-ACP + proton + Nicotinamide adenine dinucleotide phosphate - reduced <=> 9-methyl-3-hydroxy-decanoyl-ACP + Nicotinamide adenine dinucleotide phosphate  (cytoplasm)
   Genes: g.32388.CDS.1710 or g.32388.CDS.4094 or g.32388.CDS.3766 or g.32388.CDS.5499 or g.32388.CDS.4989 or g.32388.CDS.3689 or g.32388.CDS.1179 or g.32388.CDS.5004 or g.32388.CDS.2106 or g.32388.CDS.3180 or g.32388.CDS.4568 or g.32388.CDS.855 or g.32388.CDS.3894 or g.32388.CDS.1348 or g.32388.CDS.2183 or g.32388.CDS.4351 or g.32388.CDS.1529 or g.32388.CDS.4731 or g.32388.CDS.1978 or g.32388.CDS.4352 or g.32388.CDS.983 or g.32388.CDS.3139 or g.32388.CDS.4937 or g.32388.CDS.2176 or g.32388.CDS.3264

16. 9-methyl-3-hydroxy-decanoyl-ACP hydro-lyase, EC 4.2.1.59
   9-methyl-3-hydroxy-decanoyl-ACP => 9-methyl-trans-dec-2-enoyl-ACP + Water  (cytoplasm)

17. 9-methyl-trans-dec-2-enoyl-ACPNAD+ oxidoreductase (A-specific), EC 1.3.1.9
   9-methyl-trans-dec-2-enoyl-ACP + proton + Nicotinamide adenine dinucleotide - reduced => 9-methyl-decanoyl-ACP + Nicotinamide adenine dinucleotide  (cytoplasm)
   Genes: g.32388.CDS.724 or g.32388.CDS.1594 or g.32388.CDS.1976

18. 9-methyl-decanoyl-ACPmalonyl-[acyl-carrier-protein] C-acyltransferase (decarboxylating), EC 2.3.1.41
   9-methyl-decanoyl-ACP + proton + Malonyl-[acyl-carrier protein] => 11-methyl-3-oxo-dodecanoyl-ACP + acyl carrier protein + Carbon dioxide  (cytoplasm)
   Genes: (g.32388.CDS.526 or g.32388.CDS.3566) and (g.32388.CDS.395 or g.32388.CDS.3970)

19. 11-methyl-3-oxo-dodecanoyl-ACPNADP+ oxidoreductase, EC 1.1.1.100
   11-methyl-3-oxo-dodecanoyl-ACP + proton + Nicotinamide adenine dinucleotide phosphate - reduced <=> 11-methyl-3-hydroxy-dodecanoyl-ACP + Nicotinamide adenine dinucleotide phosphate  (cytoplasm)
   Genes: g.32388.CDS.3766 or g.32388.CDS.1710 or g.32388.CDS.4094 or g.32388.CDS.3180 or g.32388.CDS.5004 or g.32388.CDS.2106 or g.32388.CDS.4989 or g.32388.CDS.3689 or g.32388.CDS.1179 or g.32388.CDS.5499 or g.32388.CDS.4731 or g.32388.CDS.1529 or g.32388.CDS.4351 or g.32388.CDS.1348 or g.32388.CDS.2183 or g.32388.CDS.4568 or g.32388.CDS.855 or g.32388.CDS.3894 or g.32388.CDS.3264 or g.32388.CDS.2176 or g.32388.CDS.3139 or g.32388.CDS.4937 or g.32388.CDS.983 or g.32388.CDS.1978 or g.32388.CDS.4352

20. 11-methyl-3-hydroxy-dodecanoyl-ACP hydro-lyase, EC 4.2.1.59
   11-methyl-3-hydroxy-dodecanoyl-ACP => 11-methyl-trans-dodec-2-enoyl-ACP + Water  (cytoplasm)

21. 11-methyl-trans-dodec-2-enoyl-ACPNAD+ oxidoreductase (A-specific), EC 1.3.1.9
   11-methyl-trans-dodec-2-enoyl-ACP + proton + Nicotinamide adenine dinucleotide - reduced => 11-methyl-dodecanoyl-ACP + Nicotinamide adenine dinucleotide  (cytoplasm)
   Genes: g.32388.CDS.1976 or g.32388.CDS.724 or g.32388.CDS.1594

22. 11-methyl-dodecanoyl-ACPmalonyl-[acyl-carrier-protein] C-acyltransferase (decarboxylating), EC 2.3.1.41
   11-methyl-dodecanoyl-ACP + proton + Malonyl-[acyl-carrier protein] => 13-methyl-3-oxo-tetra-decanoyl-ACP + acyl carrier protein + Carbon dioxide  (cytoplasm)
   Genes: (g.32388.CDS.3566 or g.32388.CDS.526) and (g.32388.CDS.395 or g.32388.CDS.3970)

23. 13-methyl-3-oxo-tetra-decanoyl-ACPNADP+ oxidoreductase, EC 1.1.1.100
   13-methyl-3-oxo-tetra-decanoyl-ACP + proton + Nicotinamide adenine dinucleotide phosphate - reduced <=> 13-methyl-3-hydroxy-tetra-decanoyl-ACP + Nicotinamide adenine dinucleotide phosphate  (cytoplasm)
   Genes: g.32388.CDS.2183 or g.32388.CDS.1348 or g.32388.CDS.3894 or g.32388.CDS.855 or g.32388.CDS.4568 or g.32388.CDS.4731 or g.32388.CDS.1529 or g.32388.CDS.4351 or g.32388.CDS.983 or g.32388.CDS.1978 or g.32388.CDS.4352 or g.32388.CDS.2176 or g.32388.CDS.3264 or g.32388.CDS.4937 or g.32388.CDS.3139 or g.32388.CDS.4094 or g.32388.CDS.1710 or g.32388.CDS.3766 or g.32388.CDS.3689 or g.32388.CDS.1179 or g.32388.CDS.4989 or g.32388.CDS.5499 or g.32388.CDS.3180 or g.32388.CDS.2106 or g.32388.CDS.5004

24. 13-methyl-3-hydroxy-tetra-decanoyl-ACP hydro-lyase, EC 4.2.1.59
   13-methyl-3-hydroxy-tetra-decanoyl-ACP => 13-methyl-trans-tetra-dec-2-enoyl-ACP + Water  (cytoplasm)

25. 13-methyl-trans-tetra-dec-2-enoyl-ACPNAD+ oxidoreductase (A-specific), EC 1.3.1.9
   13-methyl-trans-tetra-dec-2-enoyl-ACP + proton + Nicotinamide adenine dinucleotide - reduced => 13-methyl-tetra-decanoyl-ACP + Nicotinamide adenine dinucleotide  (cytoplasm)
   Genes: g.32388.CDS.1976 or g.32388.CDS.724 or g.32388.CDS.1594

26. 13-methyl-tetra-decanoyl-ACPmalonyl-[acyl-carrier-protein] C-acyltransferase (decarboxylating), EC 2.3.1.41
   13-methyl-tetra-decanoyl-ACP + proton + Malonyl-[acyl-carrier protein] => 15-methyl-3-oxo-hexa-decanoyl-ACP + acyl carrier protein + Carbon dioxide  (cytoplasm)
   Genes: (g.32388.CDS.3970 or g.32388.CDS.395) and (g.32388.CDS.3566 or g.32388.CDS.526)

27. 15-methyl-3-oxo-hexa-decanoyl-ACPNADP+ oxidoreductase, EC 1.1.1.100
   15-methyl-3-oxo-hexa-decanoyl-ACP + proton + Nicotinamide adenine dinucleotide phosphate - reduced <=> 15-methyl-3-hydroxy-hexa-decanoyl-ACP + Nicotinamide adenine dinucleotide phosphate  (cytoplasm)
   Genes: g.32388.CDS.3689 or g.32388.CDS.1179 or g.32388.CDS.4989 or g.32388.CDS.5499 or g.32388.CDS.3180 or g.32388.CDS.2106 or g.32388.CDS.5004 or g.32388.CDS.4094 or g.32388.CDS.1710 or g.32388.CDS.3766 or g.32388.CDS.983 or g.32388.CDS.4352 or g.32388.CDS.1978 or g.32388.CDS.3264 or g.32388.CDS.2176 or g.32388.CDS.4937 or g.32388.CDS.3139 or g.32388.CDS.2183 or g.32388.CDS.1348 or g.32388.CDS.855 or g.32388.CDS.3894 or g.32388.CDS.4568 or g.32388.CDS.1529 or g.32388.CDS.4731 or g.32388.CDS.4351

28. 15-methyl-3-hydroxy-hexa-decanoyl-ACP hydro-lyase, EC 4.2.1.59
   15-methyl-3-hydroxy-hexa-decanoyl-ACP => 15-methyl-trans-hexa-dec-2-enoyl-ACP + Water  (cytoplasm)

29. 15-methyl-trans-hexa-dec-2-enoyl-ACPNAD+ oxidoreductase (A-specific), EC 1.3.1.9
   15-methyl-trans-hexa-dec-2-enoyl-ACP + proton + Nicotinamide adenine dinucleotide - reduced => 15-methyl-hexa-decanoyl-ACP + Nicotinamide adenine dinucleotide  (cytoplasm)
   Genes: g.32388.CDS.724 or g.32388.CDS.1594 or g.32388.CDS.1976

30. 4-methyl-3-oxo-hexanoyl-ACPmalonyl-[acyl-carrier-protein] C-acyltransferase (decarboxylating), EC 2.3.1.41
   2-methylbutanoyl-ACP,2-methylbutyryl-ACP + proton + Malonyl-[acyl-carrier protein] => 4-methyl-3-oxo-hexanoyl-ACP + acyl carrier protein + Carbon dioxide  (cytoplasm)
   Genes: (g.32388.CDS.526 or g.32388.CDS.3566) and (g.32388.CDS.3970 or g.32388.CDS.395)

31. 4-methyl-3-oxo-hexanoyl-ACPNADP+ oxidoreductase, EC 1.1.1.100
   4-methyl-3-oxo-hexanoyl-ACP + proton + Nicotinamide adenine dinucleotide phosphate - reduced <=> 4-methyl-3-hydroxy-hexanoyl-ACP + Nicotinamide adenine dinucleotide phosphate  (cytoplasm)
   Genes: g.32388.CDS.2106 or g.32388.CDS.5004 or g.32388.CDS.3180 or g.32388.CDS.5499 or g.32388.CDS.1179 or g.32388.CDS.3689 or g.32388.CDS.4989 or g.32388.CDS.3766 or g.32388.CDS.4094 or g.32388.CDS.1710 or g.32388.CDS.4937 or g.32388.CDS.3139 or g.32388.CDS.2176 or g.32388.CDS.3264 or g.32388.CDS.1978 or g.32388.CDS.4352 or g.32388.CDS.983 or g.32388.CDS.4351 or g.32388.CDS.4731 or g.32388.CDS.1529 or g.32388.CDS.855 or g.32388.CDS.3894 or g.32388.CDS.4568 or g.32388.CDS.2183 or g.32388.CDS.1348

32. 4-methyl-3-hydroxy-hexanoyl-ACP hydro-lyase, EC 4.2.1.59
   4-methyl-3-hydroxy-hexanoyl-ACP => 4-methyl-trans-hex-2-enoyl-ACP + Water  (cytoplasm)

33. 4-methyl-trans-hex-2-enoyl-ACPNAD+ oxidoreductase (A-specific), EC 1.3.1.9
   4-methyl-trans-hex-2-enoyl-ACP + proton + Nicotinamide adenine dinucleotide - reduced => 4-methyl-hexanoyl-ACP + Nicotinamide adenine dinucleotide  (cytoplasm)
   Genes: g.32388.CDS.1594 or g.32388.CDS.724 or g.32388.CDS.1976

34. 4-methyl-hexanoyl-ACPmalonyl-[acyl-carrier-protein] C-acyltransferase (decarboxylating), EC 2.3.1.41
   4-methyl-hexanoyl-ACP + proton + Malonyl-[acyl-carrier protein] => 6-methyl-3-oxo-octanoyl-ACP + acyl carrier protein + Carbon dioxide  (cytoplasm)
   Genes: (g.32388.CDS.3970 or g.32388.CDS.395) and (g.32388.CDS.3566 or g.32388.CDS.526)

35. 6-methyl-3-oxo-octanoyl-ACPNADP+ oxidoreductase, EC 1.1.1.100
   6-methyl-3-oxo-octanoyl-ACP + proton + Nicotinamide adenine dinucleotide phosphate - reduced <=> 6-methyl-3-hydroxy-octanoyl-ACP + Nicotinamide adenine dinucleotide phosphate  (cytoplasm)
   Genes: g.32388.CDS.4731 or g.32388.CDS.1529 or g.32388.CDS.4351 or g.32388.CDS.1348 or g.32388.CDS.2183 or g.32388.CDS.4568 or g.32388.CDS.855 or g.32388.CDS.3894 or g.32388.CDS.3264 or g.32388.CDS.2176 or g.32388.CDS.3139 or g.32388.CDS.4937 or g.32388.CDS.983 or g.32388.CDS.4352 or g.32388.CDS.1978 or g.32388.CDS.3766 or g.32388.CDS.1710 or g.32388.CDS.4094 or g.32388.CDS.3180 or g.32388.CDS.5004 or g.32388.CDS.2106 or g.32388.CDS.4989 or g.32388.CDS.1179 or g.32388.CDS.3689 or g.32388.CDS.5499

36. 6-methyl-3-hydroxy-octanoyl-ACP hydro-lyase, EC 4.2.1.59
   6-methyl-3-hydroxy-octanoyl-ACP => 6-methyl-trans-oct-2-enoyl-ACP + Water  (cytoplasm)

37. 6-methyl-trans-oct-2-enoyl-ACPNAD+ oxidoreductase (A-specific), EC 1.3.1.9
   6-methyl-trans-oct-2-enoyl-ACP + proton + Nicotinamide adenine dinucleotide - reduced => 6-methyl-octanoyl-ACP + Nicotinamide adenine dinucleotide  (cytoplasm)
   Genes: g.32388.CDS.1976 or g.32388.CDS.1594 or g.32388.CDS.724

38. 6-methyl-octanoyl-ACPmalonyl-[acyl-carrier-protein] C-acyltransferase (decarboxylating), EC 2.3.1.41
   6-methyl-octanoyl-ACP + proton + Malonyl-[acyl-carrier protein] => 8-methyl-3-oxo-decanoyl-ACP + acyl carrier protein + Carbon dioxide  (cytoplasm)
   Genes: (g.32388.CDS.3970 or g.32388.CDS.395) and (g.32388.CDS.526 or g.32388.CDS.3566)

39. 8-methyl-3-oxo-decanoyl-ACPNADP+ oxidoreductase, EC 1.1.1.100
   8-methyl-3-oxo-decanoyl-ACP + proton + Nicotinamide adenine dinucleotide phosphate - reduced <=> 8-methyl-3-hydroxy-decanoyl-ACP + Nicotinamide adenine dinucleotide phosphate  (cytoplasm)
   Genes: g.32388.CDS.4351 or g.32388.CDS.1529 or g.32388.CDS.4731 or g.32388.CDS.855 or g.32388.CDS.3894 or g.32388.CDS.4568 or g.32388.CDS.2183 or g.32388.CDS.1348 or g.32388.CDS.4937 or g.32388.CDS.3139 or g.32388.CDS.3264 or g.32388.CDS.2176 or g.32388.CDS.1978 or g.32388.CDS.4352 or g.32388.CDS.983 or g.32388.CDS.3766 or g.32388.CDS.4094 or g.32388.CDS.1710 or g.32388.CDS.2106 or g.32388.CDS.5004 or g.32388.CDS.3180 or g.32388.CDS.5499 or g.32388.CDS.3689 or g.32388.CDS.1179 or g.32388.CDS.4989

40. 8-methyl-3-hydroxy-decanoyl-ACP hydro-lyase, EC 4.2.1.59
   8-methyl-3-hydroxy-decanoyl-ACP => 8-methyl-trans-dec-2-enoyl-ACP + Water  (cytoplasm)

41. 8-methyl-trans-dec-2-enoyl-ACPNAD+ oxidoreductase (A-specific), EC 1.3.1.9
   8-methyl-trans-dec-2-enoyl-ACP + proton + Nicotinamide adenine dinucleotide - reduced => 8-methyl-decanoyl-ACP + Nicotinamide adenine dinucleotide  (cytoplasm)
   Genes: g.32388.CDS.1976 or g.32388.CDS.724 or g.32388.CDS.1594

42. 8-methyl-decanoyl-ACPmalonyl-[acyl-carrier-protein] C-acyltransferase (decarboxylating), EC 2.3.1.41
   8-methyl-decanoyl-ACP + proton + Malonyl-[acyl-carrier protein] => 10-methyl-3-oxo-dodecanoyl-ACP + acyl carrier protein + Carbon dioxide  (cytoplasm)
   Genes: (g.32388.CDS.3566 or g.32388.CDS.526) and (g.32388.CDS.3970 or g.32388.CDS.395)

43. 10-methyl-3-oxo-dodecanoyl-ACPNADP+ oxidoreductase, EC 1.1.1.100
   10-methyl-3-oxo-dodecanoyl-ACP + proton + Nicotinamide adenine dinucleotide phosphate - reduced <=> 10-methyl-3-hydroxy-dodecanoyl-ACP + Nicotinamide adenine dinucleotide phosphate  (cytoplasm)
   Genes: g.32388.CDS.1710 or g.32388.CDS.4094 or g.32388.CDS.3766 or g.32388.CDS.5499 or g.32388.CDS.4989 or g.32388.CDS.1179 or g.32388.CDS.3689 or g.32388.CDS.5004 or g.32388.CDS.2106 or g.32388.CDS.3180 or g.32388.CDS.4568 or g.32388.CDS.3894 or g.32388.CDS.855 or g.32388.CDS.1348 or g.32388.CDS.2183 or g.32388.CDS.4351 or g.32388.CDS.1529 or g.32388.CDS.4731 or g.32388.CDS.4352 or g.32388.CDS.1978 or g.32388.CDS.983 or g.32388.CDS.3139 or g.32388.CDS.4937 or g.32388.CDS.2176 or g.32388.CDS.3264

44. 10-methyl-3-hydroxy-dodecanoyl-ACP hydro-lyase, EC 4.2.1.59
   10-methyl-3-hydroxy-dodecanoyl-ACP => 10-methyl-trans-dodec-2-enoyl-ACP + Water  (cytoplasm)

45. 10-methyl-trans-dodec-2-enoyl-ACPNAD+ oxidoreductase (A-specific), EC 1.3.1.9
   10-methyl-trans-dodec-2-enoyl-ACP + proton + Nicotinamide adenine dinucleotide - reduced => 10-methyl-dodecanoyl-ACP + Nicotinamide adenine dinucleotide  (cytoplasm)
   Genes: g.32388.CDS.1594 or g.32388.CDS.724 or g.32388.CDS.1976

46. 10-methyl-dodecanoyl-ACPmalonyl-[acyl-carrier-protein] C-acyltransferase (decarboxylating), EC 2.3.1.41
   10-methyl-dodecanoyl-ACP + proton + Malonyl-[acyl-carrier protein] => 12-methyl-3-oxo-tetra-decanoyl-ACP + acyl carrier protein + Carbon dioxide  (cytoplasm)
   Genes: (g.32388.CDS.395 or g.32388.CDS.3970) and (g.32388.CDS.3566 or g.32388.CDS.526)

47. 12-methyl-3-oxo-tetra-decanoyl-ACPNADP+ oxidoreductase, EC 1.1.1.100
   12-methyl-3-oxo-tetra-decanoyl-ACP + proton + Nicotinamide adenine dinucleotide phosphate - reduced <=> 12-methyl-3-hydroxy-tetra-decanoyl-ACP + Nicotinamide adenine dinucleotide phosphate  (cytoplasm)
   Genes: g.32388.CDS.2176 or g.32388.CDS.3264 or g.32388.CDS.3139 or g.32388.CDS.4937 or g.32388.CDS.983 or g.32388.CDS.1978 or g.32388.CDS.4352 or g.32388.CDS.1529 or g.32388.CDS.4731 or g.32388.CDS.4351 or g.32388.CDS.1348 or g.32388.CDS.2183 or g.32388.CDS.4568 or g.32388.CDS.3894 or g.32388.CDS.855 or g.32388.CDS.3180 or g.32388.CDS.5004 or g.32388.CDS.2106 or g.32388.CDS.4989 or g.32388.CDS.1179 or g.32388.CDS.3689 or g.32388.CDS.5499 or g.32388.CDS.3766 or g.32388.CDS.1710 or g.32388.CDS.4094

48. 12-methyl-3-hydroxy-tetra-decanoyl-ACP hydro-lyase, EC 4.2.1.59
   12-methyl-3-hydroxy-tetra-decanoyl-ACP => 12-methyl-trans-tetra-dec-2-enoyl-ACP + Water  (cytoplasm)

49. 12-methyl-trans-tetra-dec-2-enoyl-ACPNAD+ oxidoreductase (A-specific), EC 1.3.1.9
   12-methyl-trans-tetra-dec-2-enoyl-ACP + proton + Nicotinamide adenine dinucleotide - reduced => 12-methyl-tetra-decanoyl-ACP + Nicotinamide adenine dinucleotide  (cytoplasm)
   Genes: g.32388.CDS.1976 or g.32388.CDS.724 or g.32388.CDS.1594

50. 12-methyl-tetra-decanoyl-ACPmalonyl-[acyl-carrier-protein] C-acyltransferase (decarboxylating), EC 2.3.1.41
   12-methyl-tetra-decanoyl-ACP + proton + Malonyl-[acyl-carrier protein] => 14-methyl-3-oxo-hexa-decanoyl-ACP + acyl carrier protein + Carbon dioxide  (cytoplasm)
   Genes: (g.32388.CDS.395 or g.32388.CDS.3970) and (g.32388.CDS.526 or g.32388.CDS.3566)

51. 14-methyl-3-oxo-hexa-decanoyl-ACPNADP+ oxidoreductase, EC 1.1.1.100
   14-methyl-3-oxo-hexa-decanoyl-ACP + proton + Nicotinamide adenine dinucleotide phosphate - reduced <=> 14-methyl-3-hydroxy-hexa-decanoyl-ACP + Nicotinamide adenine dinucleotide phosphate  (cytoplasm)
   Genes: g.32388.CDS.3766 or g.32388.CDS.1710 or g.32388.CDS.4094 or g.32388.CDS.3180 or g.32388.CDS.5004 or g.32388.CDS.2106 or g.32388.CDS.4989 or g.32388.CDS.3689 or g.32388.CDS.1179 or g.32388.CDS.5499 or g.32388.CDS.1529 or g.32388.CDS.4731 or g.32388.CDS.4351 or g.32388.CDS.1348 or g.32388.CDS.2183 or g.32388.CDS.4568 or g.32388.CDS.3894 or g.32388.CDS.855 or g.32388.CDS.3264 or g.32388.CDS.2176 or g.32388.CDS.3139 or g.32388.CDS.4937 or g.32388.CDS.983 or g.32388.CDS.4352 or g.32388.CDS.1978

52. 14-methyl-3-hydroxy-hexa-decanoyl-ACP hydro-lyase, EC 4.2.1.59
   14-methyl-3-hydroxy-hexa-decanoyl-ACP => 14-methyl-trans-hexa-dec-2-enoyl-ACP + Water  (cytoplasm)

53. 14-methyl-trans-hexa-dec-2-enoyl-ACPNAD+ oxidoreductase (A-specific), EC 1.3.1.9
   14-methyl-trans-hexa-dec-2-enoyl-ACP + proton + Nicotinamide adenine dinucleotide - reduced => 14-methyl-hexa-decanoyl-ACP + Nicotinamide adenine dinucleotide  (cytoplasm)
   Genes: g.32388.CDS.724 or g.32388.CDS.1594 or g.32388.CDS.1976

54. 10-methyl-trans-undec-2-enoyl-ACPNAD+ oxidoreductase (A-specific), EC 1.3.1.9
   10-methyl-trans-undec-2-enoyl-ACP + proton + Nicotinamide adenine dinucleotide - reduced => 10-methyl-undecanoyl-ACP + Nicotinamide adenine dinucleotide  (cytoplasm)
   Genes: g.32388.CDS.1976 or g.32388.CDS.724 or g.32388.CDS.1594

55. 10-methyl-undecanoyl-ACPmalonyl-[acyl-carrier-protein] C-acyltransferase (decarboxylating), EC 2.3.1.41
   10-methyl-undecanoyl-ACP + proton + Malonyl-[acyl-carrier protein] => 12-methyl-3-oxo-tridecanoyl-ACP + acyl carrier protein + Carbon dioxide  (cytoplasm)
   Genes: (g.32388.CDS.526 or g.32388.CDS.3566) and (g.32388.CDS.395 or g.32388.CDS.3970)

56. 12-methyl-3-oxo-tridecanoyl-ACPNADP+ oxidoreductase, EC 1.1.1.100
   12-methyl-3-oxo-tridecanoyl-ACP + proton + Nicotinamide adenine dinucleotide phosphate - reduced <=> 12-methyl-3-hydroxy-tridecanoyl-ACP + Nicotinamide adenine dinucleotide phosphate  (cytoplasm)
   Genes: g.32388.CDS.4094 or g.32388.CDS.1710 or g.32388.CDS.3766 or g.32388.CDS.5499 or g.32388.CDS.3689 or g.32388.CDS.1179 or g.32388.CDS.4989 or g.32388.CDS.2106 or g.32388.CDS.5004 or g.32388.CDS.3180 or g.32388.CDS.3894 or g.32388.CDS.855 or g.32388.CDS.4568 or g.32388.CDS.2183 or g.32388.CDS.1348 or g.32388.CDS.4351 or g.32388.CDS.1529 or g.32388.CDS.4731 or g.32388.CDS.4352 or g.32388.CDS.1978 or g.32388.CDS.983 or g.32388.CDS.4937 or g.32388.CDS.3139 or g.32388.CDS.3264 or g.32388.CDS.2176

57. enoyl-[acyl-carrier-protein] reductase (NADH) (n-C12:1), EC 1.3.1.9
   proton + Nicotinamide adenine dinucleotide - reduced + trans-3-cis-5-dodecenoyl-[acyl-carrier protein] => cis-dodec-5-enoyl-[acyl-carrier protein] (n-C12:1) + Nicotinamide adenine dinucleotide  (cytoplasm)

58. 3-oxoacyl-[acyl-carrier-protein] synthase (n-C14:1), EC 2.3.1.41
   cis-dodec-5-enoyl-[acyl-carrier protein] (n-C12:1) + proton + Malonyl-[acyl-carrier protein] => 3-oxo-cis-myristol-7-eoyl-[acyl-carrier protein] + acyl carrier protein + Carbon dioxide  (cytoplasm)

59. 12-methyl-trans-tridec-2-enoyl-ACPNAD+ oxidoreductase (A-specific), EC 1.3.1.9
   12-methyl-trans-tridec-2-enoyl-ACP + proton + Nicotinamide adenine dinucleotide - reduced => 12-methyl-tridecanoyl-ACP + Nicotinamide adenine dinucleotide  (cytoplasm)
   Genes: g.32388.CDS.1976 or g.32388.CDS.1594 or g.32388.CDS.724

60. 12-methyl-tridecanoyl-ACPmalonyl-[acyl-carrier-protein] C-acyltransferase (decarboxylating), EC 2.3.1.41
   12-methyl-tridecanoyl-ACP + proton + Malonyl-[acyl-carrier protein] => 14-methyl-3-oxo-pentadecanoyl-ACP + acyl carrier protein + Carbon dioxide  (cytoplasm)
   Genes: (g.32388.CDS.395 or g.32388.CDS.3970) and (g.32388.CDS.526 or g.32388.CDS.3566)

61. 14-methyl-3-oxo-pentadecanoyl-ACPNADP+ oxidoreductase, EC 1.1.1.100
   14-methyl-3-oxo-pentadecanoyl-ACP + proton + Nicotinamide adenine dinucleotide phosphate - reduced <=> 14-methyl-3-hydroxy-pentadecanoyl-ACP + Nicotinamide adenine dinucleotide phosphate  (cytoplasm)
   Genes: g.32388.CDS.1710 or g.32388.CDS.4094 or g.32388.CDS.3766 or g.32388.CDS.5499 or g.32388.CDS.4989 or g.32388.CDS.3689 or g.32388.CDS.1179 or g.32388.CDS.5004 or g.32388.CDS.2106 or g.32388.CDS.3180 or g.32388.CDS.4568 or g.32388.CDS.3894 or g.32388.CDS.855 or g.32388.CDS.1348 or g.32388.CDS.2183 or g.32388.CDS.4351 or g.32388.CDS.4731 or g.32388.CDS.1529 or g.32388.CDS.4352 or g.32388.CDS.1978 or g.32388.CDS.983 or g.32388.CDS.3139 or g.32388.CDS.4937 or g.32388.CDS.2176 or g.32388.CDS.3264

62. 14-methyl-trans-pentadec-2-enoyl-ACPNAD+ oxidoreductase (A-specific), EC 1.3.1.9
   14-methyl-trans-pentadec-2-enoyl-ACP + proton + Nicotinamide adenine dinucleotide - reduced => 14-methyl-pentadecanoyl-ACP + Nicotinamide adenine dinucleotide  (cytoplasm)
   Genes: g.32388.CDS.724 or g.32388.CDS.1594 or g.32388.CDS.1976

63. enoyl-[acyl-carrier-protein] reductase (NADH) (n-C18:0), EC 1.3.1.9
   proton + Nicotinamide adenine dinucleotide - reduced + trans-octadec-2-enoyl-[acyl-carrier protein] => Nicotinamide adenine dinucleotide + Octadecanoyl-ACP (n-C18:0ACP)  (cytoplasm)
   Genes: g.32388.CDS.1976 or g.32388.CDS.724 or g.32388.CDS.1594

64. 4-methyl-trans-pent-2-enoyl-ACPNAD+ oxidoreductase (A-specific), EC 1.3.1.9
   4-methyl-trans-pent-2-enoyl-ACP + proton + Nicotinamide adenine dinucleotide - reduced => 4-methyl-pentanoyl-ACP + Nicotinamide adenine dinucleotide  (cytoplasm)
   Genes: g.32388.CDS.1976 or g.32388.CDS.1594 or g.32388.CDS.724

65. 4-methyl-pentanoyl-ACPmalonyl-[acyl-carrier-protein] C-acyltransferase (decarboxylating), EC 2.3.1.41
   4-methyl-pentanoyl-ACP + proton + Malonyl-[acyl-carrier protein] => 6-methyl-3-oxo-heptanoyl-ACP + acyl carrier protein + Carbon dioxide  (cytoplasm)
   Genes: (g.32388.CDS.3970 or g.32388.CDS.395) and (g.32388.CDS.526 or g.32388.CDS.3566)

66. 6-methyl-3-oxo-heptanoyl-ACPNADP+ oxidoreductase, EC 1.1.1.100
   6-methyl-3-oxo-heptanoyl-ACP + proton + Nicotinamide adenine dinucleotide phosphate - reduced <=> 6-methyl-3-hydroxy-heptanoyl-ACP + Nicotinamide adenine dinucleotide phosphate  (cytoplasm)
   Genes: g.32388.CDS.4937 or g.32388.CDS.3139 or g.32388.CDS.2176 or g.32388.CDS.3264 or g.32388.CDS.4352 or g.32388.CDS.1978 or g.32388.CDS.983 or g.32388.CDS.4351 or g.32388.CDS.4731 or g.32388.CDS.1529 or g.32388.CDS.855 or g.32388.CDS.3894 or g.32388.CDS.4568 or g.32388.CDS.2183 or g.32388.CDS.1348 or g.32388.CDS.2106 or g.32388.CDS.5004 or g.32388.CDS.3180 or g.32388.CDS.5499 or g.32388.CDS.3689 or g.32388.CDS.1179 or g.32388.CDS.4989 or g.32388.CDS.3766 or g.32388.CDS.4094 or g.32388.CDS.1710

67. 6-methyl-trans-hept-2-enoyl-ACPNAD+ oxidoreductase (A-specific), EC 1.3.1.9
   6-methyl-trans-hept-2-enoyl-ACP + proton + Nicotinamide adenine dinucleotide - reduced => 6-methyl-heptanoyl-ACP + Nicotinamide adenine dinucleotide  (cytoplasm)
   Genes: g.32388.CDS.724 or g.32388.CDS.1594 or g.32388.CDS.1976

Subsystem: Fatty acid synthesis